Organism: Fregetta grallaria. Proteins placed by automatic annotation (unreviewed entries).

Member: aldose 1-epimerase (EC 5.1.3.3). Genes: Galm (FREGRA_R12334, A0A7L3YVW1)
  alpha-D-glucose = beta-D-glucose [RHEA:10264]
  alpha-D-galactose = beta-D-galactose [RHEA:28675]
Member: UDP-glucose--hexose-1-phosphate uridylyltransferase (EC 2.7.7.12). Genes: Galt (FREGRA_R12454, A0A7L3YP34)
  alpha-D-galactose 1-phosphate + UDP-alpha-D-glucose = alpha-D-glucose 1-phosphate + UDP-alpha-D-galactose [RHEA:13989]
Member: UDP-glucose 4-epimerase (EC 5.1.3.2); UDP-N-acetylglucosamine 4-epimerase (EC 5.1.3.7). Genes: Gale (FREGRA_R10634, A0A7L3YRJ3)
  UDP-alpha-D-glucose = UDP-alpha-D-galactose [RHEA:22168]
  UDP-N-acetyl-alpha-D-glucosamine = UDP-N-acetyl-alpha-D-galactosamine [RHEA:20517]

Pathway: galactose metabolism (carbohydrate metabolism) in Fregetta grallaria.
